Pathway: Starch and sucrose metabolism - Manihot esculenta (cassava)
KEGG pathway mesc00500
Organism: Manihot esculenta (cassava) (Eukaryotes > Plants > Eudicots > Spurge family)
The steps and any description are KEGG's general ones. This genome's genes are matched to them by orthology.
Class: Metabolism > Carbohydrate metabolism

## Glycogen biosynthesis, glucose-1P => glycogen/starch (module M00854, complete in this genome)
1. D-Glucose 1-phosphate => UDP-glucose. UTP + D-Glucose 1-phosphate <=> Diphosphate + UDP-glucose (R00289, EC 2.7.7.9). Catalysed by UTP--glucose-1-phosphate uridylyltransferase: 110617100, 110621198, 110609274.
2. UDP-glucose => Amylose. UDP-glucose + Amylose <=> UDP + Amylose (R00292, EC 2.4.1.242). Catalysed by granule-bound starch synthase: 110627580, 110609003.
3. From the substrate of step 1: D-Glucose 1-phosphate => ADP-glucose. ATP + D-Glucose 1-phosphate <=> Diphosphate + ADP-glucose (R00948, EC 2.7.7.27). Catalysed by glucose-1-phosphate adenylyltransferase: 110611966, 110621177, 110600907, 110627453, 110629533, 110616200, 110607081, 110626256.
4. ADP-glucose => Amylose. ADP-glucose + Amylose <=> ADP + Amylose (R02421, EC 2.4.1.21, 2.4.1.242). Catalysed by starch synthase: 110601941, 110608695, 110629968, 110607682, 110609353, 110620717, 110601811, 110603572; granule-bound starch synthase: 110627580, 110609003.
5. Amylose <=> Starch (R02110, EC 2.4.1.18). Catalysed by 1,4-alpha-glucan branching enzyme: 110614985, 110611636, 110621058, 110622777.

## Glycogen degradation, glycogen => glucose-6P (module M00855, partly present)
1. Starch => D-Glucose 1-phosphate. Starch + Orthophosphate <=> Amylose + D-Glucose 1-phosphate (R02111, EC 2.4.1.1). Catalysed by glycogen phosphorylase: 110603286, 110608690, 110616004, 110604394, 110603383, 110603418, 110605762, 110605795, 122723111; 4-alpha-glucanotransferase: 110628196, 110620872.
2. D-Glucose 1-phosphate <=> D-Glucose 6-phosphate (R08639, EC 5.4.2.2). Catalysed by phosphoglucomutase: 110618188, 110601577, 110600404, 110605118.

## Further reactions
* Starch => Maltodextrin. Starch + n H2O <=> (n+1) Maltodextrin (R11261, EC 3.2.1.68). Catalysed by isoamylase: 110615721, 110606912, 110616648.
* D-Glucose => D-Glucose 6-phosphate. ATP + D-Glucose <=> ADP + D-Glucose 6-phosphate (R00299, EC 2.7.1.1). Catalysed by hexokinase: 110612918, 110630781, 110618243, 110603877, 110606019, 110610583.
* alpha,alpha-Trehalose => D-Glucose. alpha,alpha-Trehalose + H2O <=> 2 D-Glucose (R00010, EC 3.2.1.28). Catalysed by alpha,alpha-trehalase: 110605391, 110627162.
* D-Glucose 6-phosphate <=> D-Fructose 6-phosphate (R00771, EC 5.3.1.9). Catalysed by glucose-6-phosphate isomerase: 110608533, 110614949, 110606596, 110606809.
* UDP-glucose + D-Glucose 6-phosphate => alpha,alpha'-Trehalose 6-phosphate. UDP-glucose + alpha-D-Glucose 6-phosphate <=> UDP + alpha,alpha'-Trehalose 6-phosphate (R02737, EC 2.4.1.15). Catalysed by trehalose 6-phosphate synthase/phosphatase: 110617247, 110601116, 110615034, 110611765, 110602161, 110604398, 110610863, 110599614, 110602852, 110605024, 110601291, 110602420.
* alpha,alpha'-Trehalose 6-phosphate => alpha,alpha-Trehalose. alpha,alpha'-Trehalose 6-phosphate + H2O <=> alpha,alpha-Trehalose + Orthophosphate (R02778, EC 3.1.3.12). Catalysed by trehalose 6-phosphate phosphatase: 110629586, 110608818, 110599883, 110606388, 110616848, 110627838, 110618113, 110628116, 110600460, 110606906; trehalose 6-phosphate synthase/phosphatase: 110617247, 110601116, 110615034, 110611765, 110602161, 110604398, 110610863, 110599614, 110602852, 110605024, 110601291, 110602420.
* Cellobiose => D-Glucose. Cellobiose + H2O <=> 2 D-Glucose (R00306, EC 3.2.1.21). Catalysed by beta-glucosidase: 110600255, 110599703, 110615840, 110612559, 110601324, 110617721, 110626424, 110628887, 122724050, 122724065; beta-glucosidase: 110622477, 110620297, 110626576, 110624903, 110616465, 110614191, 122722626; beta-glucosidase: 110610589, 110602151, 110600210, 110612024, 110603741.
* Cellulose => Cellodextrin. Cellulose + H2O <=> Cellulose + Cellodextrin (R11307, EC 3.2.1.4). Catalysed by endoglucanase: 110617263, 110600847, 110612789, 110616992, 110599787, 110607611, 110611153, 110627092, 110603497, 110609314, 110607221, 110609095, 110606053, 110607072, 110626058, 110628418, 110609994.
* Cellodextrin => Cellobiose + D-Glucose. Cellodextrin + (n-2) H2O <=> (n-2) D-Glucose + Cellobiose (R02887, EC 3.2.1.21). Catalysed by beta-glucosidase: 110600255, 110599703, 110615840, 110612559, 110601324, 110617721, 110626424, 110628887, 122724050, 122724065; beta-glucosidase: 110622477, 110620297, 110626576, 110624903, 110616465, 110614191, 122722626; beta-glucosidase: 110610589, 110602151, 110600210, 110612024, 110603741.
* Cellodextrin <=> Cellobiose (R11308, EC 3.2.1.4). Catalysed by endoglucanase: 110617263, 110600847, 110612789, 110616992, 110599787, 110607611, 110611153, 110627092, 110603497, 110609314, 110607221, 110609095, 110606053, 110607072, 110626058, 110628418, 110609994.
* ADP-glucose => D-Glucose 1-phosphate. ADP-glucose + H2O <=> AMP + D-Glucose 1-phosphate (R00951, EC 3.6.1.21). Catalysed by ADP-sugar diphosphatase: 110617220.
* Starch <=> Dextrin + Maltose (R02112, EC 3.2.1.1, 3.2.1.2). Catalysed by alpha-amylase: 110608509, 110628905, 110606781, 110614271, 110603462, 110615281, 110624883; beta-amylase: 110601855, 110611864, 110627940, 110601909, 110615544, 110610007, 110601569, 110614410.
* Maltose => D-Glucose. Maltose + H2O <=> 2 D-Glucose (R00028, EC 3.2.1.20). Catalysed by alpha-glucosidase: 110603263, 110603680.
* Maltose => D-Glucose + Amylose. Amylose + n D-Glucose <=> n Maltose (R05196, EC 2.4.1.25). Catalysed by 4-alpha-glucanotransferase: 110628196, 110620872.
* Maltodextrin => Maltose. Maltodextrin + H2O <=> Maltose (R11262, EC 3.2.1.1, 3.2.1.2). Catalysed by alpha-amylase: 110608509, 110628905, 110606781, 110614271, 110603462, 110615281, 110624883; beta-amylase: 110601855, 110611864, 110627940, 110601909, 110615544, 110610007, 110601569, 110614410.
* UDP-glucose => D-Glucose 1-phosphate. UDP-glucose + H2O <=> UMP + D-Glucose 1-phosphate (R00287, EC 3.6.1.9). Catalysed by ectonucleotide pyrophosphatase/phosphodiesterase family member 1/3: 110603394, 110610877.
* UDP-glucose => Sucrose 6'-phosphate. UDP-glucose + D-Fructose 6-phosphate <=> UDP + Sucrose 6'-phosphate (R00766, EC 2.4.1.14). Catalysed by sucrose-phosphate synthase: 110630655, 110602984, 110602239, 110604864, 110609238, 110606036.
* Sucrose 6'-phosphate => Sucrose. Sucrose 6'-phosphate + H2O <=> Sucrose + Orthophosphate (R00805, EC 3.1.3.24). Catalysed by sucrose-6-phosphatase: 110621424, 110622142, 110625179.
* Sucrose => D-Glucose + D-Fructose. Sucrose + H2O <=> D-Fructose + D-Glucose (R00801, EC 3.2.1.20, 3.2.1.26). Catalysed by alpha-glucosidase: 110603263, 110603680; beta-fructofuranosidase: 110606650, 110614011, 110621386, 110626819, 110614912, 110623595, 110621703, 110617395, 110612297.
* D-Fructose => D-Fructose 6-phosphate. ATP + D-Fructose <=> ADP + D-Fructose 6-phosphate (R00760, EC 2.7.1.1, 2.7.1.4). Catalysed by hexokinase: 110612918, 110630781, 110618243, 110603877, 110606019, 110610583; fructokinase: 110599718, 110613770, 110615934, 110604436, 110602749, 110627154, 110616528.
* D-Fructose + UDP-glucose => Sucrose. UDP-glucose + D-Fructose <=> UDP + Sucrose (R00806, EC 2.4.1.13). Catalysed by sucrose synthase: 110610584, 110611700, 110612799, 110630948, 110602887, 110603638, 110617712.
* Sucrose 6-phosphate => D-Fructose + D-Glucose 6-phosphate. Sucrose 6-phosphate + H2O <=> D-Fructose + D-Glucose 6-phosphate (R03921, EC 3.2.1.26). Catalysed by beta-fructofuranosidase: 110606650, 110614011, 110621386, 110626819, 110614912, 110623595, 110621703, 110617395, 110612297.
* 1,3-beta-D-Glucan => D-Glucose. 1,3-beta-D-Glucan + H2O <=> D-Glucose + 1,3-beta-D-Glucan (R00308, EC 3.2.1.39). Catalysed by glucan endo-1,3-beta-glucosidase 1/2/3: 110605287, 110606194, 110604428, 110601435, 110602821; glucan endo-1,3-beta-glucosidase 4: 110603772, 110600738; glucan endo-1,3-beta-glucosidase 5/6: 110606838, 110609378.
* beta-D-Glucoside => D-Glucose. beta-D-Glucoside + H2O <=> D-Glucose + ROH (R03527, EC 3.2.1.21). Catalysed by beta-glucosidase: 110600255, 110599703, 110615840, 110612559, 110601324, 110617721, 110626424, 110628887, 122724050, 122724065; beta-glucosidase: 110622477, 110620297, 110626576, 110624903, 110616465, 110614191, 122722626; beta-glucosidase: 110610589, 110602151, 110600210, 110612024, 110603741.

## Modules complete in this genome
* Glycogen biosynthesis, glucose-1P => glycogen/starch (M00854)
